Organism: Elsinoe ampelina. Proteins placed by automatic annotation (unreviewed entries).

Other members. Genes: BDZ85DRAFT_256345 (A0A6A6GLB4)

Pathway: IMP biosynthesis via salvage pathway (purine metabolism) in Elsinoe ampelina.
